# Pseudomonas sp. FDAARGOS_380

Carbohydrate-active enzymes of this genome, by CAZy family (locus or protein name [GenBank protein]).
Taxonomy ID: 2018067
Lineage: cellular organisms; Bacteria; Pseudomonadati; Pseudomonadota; Gammaproteobacteria; Pseudomonadales; Pseudomonadaceae; Pseudomonas; unclassified Pseudomonas
Glycoside Hydrolases (GH) in 41 proteins; GlycosylTransferases (GT) in 38 proteins; Polysaccharide Lyases (PL) in 2 proteins; Carbohydrate Esterases (CE) in 4 proteins; Auxiliary Activitys (AA) in 1 proteins; Carbohydrate-Binding Modules (CBM) in 8 proteins

GH3 (3): CRN80_29940 [ATN13584.1]; CRN80_29240 [ATN13449.1]; CRN80_02070 [ATN08515.1]
GH13 (5): CRN80_24620 [ATN12618.1]; CRN80_23010 [ATN12327.1]; CRN80_23200 (TreS) [ATN12364.1]; CRN80_24615 (TreS) [ATN12617.1]; CRN80_14780 (TreC) [ATN10839.1]
GH15 (1): CRN80_27360 [ATN13115.1]
GH17 (1): CRN80_28180 [ATN13257.1]
GH17+GT2 (1): CRN80_00940 [ATN08305.1]
GH18 (1): CRN80_19095 [ATN11625.1]
GH19 (3): CRN80_01290 [ATN08369.1]; CRN80_01525 [ATN08415.1]; CRN80_19945 [ATN11771.1]
GH23 (4): CRN80_17350 [ATN11297.1]; CRN80_29320 [ATN13464.1]; CRN80_14800 [ATN10843.1]; CRN80_28690 [ATN13346.1]
GH23+CBM50+CBM50 (1): CRN80_25710 [ATN12818.1]
GH39 (1): CRN80_27430 [ATN13129.1]
GH50 (1): CRN80_30280 [ATN13651.1]
GH68 (1): CRN80_26700 [ATN13000.1]
GH73 (1): CRN80_18120 [ATN11443.1]
GH77 (1): CRN80_23015 (MalQ) [ATN12328.1]
GH102 (1): CRN80_11075 [ATN10166.1]
GH103 (3): CRN80_00345 [ATN08215.1]; CRN80_12740 (MltB) [ATN10465.1]; CRN80_12775 [ATN10472.1]
GH186 (2): CRN80_06520 [ATN13691.1]; CRN80_01170 (MdoD) [ATN08347.1]
GHnc (6): CRN80_07235 [ATN09465.1]; CRN80_26975 [ATN13048.1]; CRN80_04090 [ATN08881.1]; CRN80_22185 [ATN12171.1]; CRN80_30155 [ATN13626.1]; CRN80_12745 [ATN10466.1]
GT2 (12): CRN80_06515 [ATN09334.1]; CRN80_06215 [ATN09275.1]; CRN80_03975 [ATN08866.1]; CRN80_05980 [ATN09230.1]; CRN80_28835 [ATN13372.1]; CRN80_27410 [ATN13125.1]; CRN80_23800 [ATN12473.1]; CRN80_02720 [ATN08636.1]; CRN80_28830 [ATN13371.1]; CRN80_07615 (PgaC) [ATN09534.1]; CRN80_08665 [ATN09722.1]; CRN80_22980 [ATN12321.1]
GT4 (7): CRN80_27435 [ATN13130.1]; CRN80_05985 [ATN09231.1]; CRN80_27440 [ATN13131.1]; CRN80_15335 [ATN10937.1]; CRN80_06040 [ATN09242.1]; CRN80_27425 [ATN13128.1]; CRN80_14170 [ATN10728.1]
GT5 (1): CRN80_23025 [ATN12330.1]
GT9 (2): CRN80_06045 (WaaC) [ATN09243.1]; CRN80_06050 (WaaF) [ATN09244.1]
GT19 (1): CRN80_00215 [ATN08190.1]
GT28 (1): CRN80_02950 (MurG) [ATN08674.1]
GT30 (1): CRN80_05925 [ATN09220.1]
GT35 (1): CRN80_06625 [ATN09353.1]
GT51 (4): CRN80_13850 (MrcB) [ATN10672.1]; CRN80_06355 [ATN09302.1]; CRN80_10730 [ATN10102.1]; CRN80_05235 [ATN09090.1]
GT83 (2): CRN80_23785 [ATN12470.1]; CRN80_20300 [ATN11833.1]
GT104 (1): CRN80_28570 [ATN13325.1]
GT119 (2): CRN80_02955 (FtsW) [ATN08675.1]; CRN80_12735 [ATN10464.1]
GT121 (1): CRN80_05975 [ATN09229.1]
GTnc (1): CRN80_24690 [ATN12631.1]
PL5 (1): CRN80_02755 [ATN08640.1]
PL7 (1): CRN80_11140 [ATN10179.1]
CE4 (1): CRN80_18605 [ATN11535.1]
CE4+GH153 (1): CRN80_07620 (PgaB) [ATN09535.1]
CE9 (1): CRN80_14855 (NagA) [ATN10853.1]
CE11 (1): CRN80_02920 [ATN08668.1]
AA10 (1): CRN80_19090 [ATN11624.1]
CBM5 (1): CRN80_25330 [ATN12749.1]
CBM48+GH13 (3): CRN80_23000 (GlgX) [ATN12325.1]; CRN80_23020 (TreZ) [ATN12329.1]; CRN80_24610 [ATN12616.1]
CBM50 (3): CRN80_00120 [ATN08172.1]; CRN80_07000 [ATN09421.1]; CRN80_05795 [ATN09194.1]